# Chromatin organisation > nucleosome remodeling > ISWI chromatin remodeling complexes > ISWI-CDM complex

Organism: Cucumis sativus
Source: MapMan bin assignment (MapMan store resource 536)

Chromatin organisation > nucleosome remodeling > ISWI chromatin remodeling complexes > ISWI-CDM complex > component DDP (2):
csav3_6g014620, csav3_1g043090

Chromatin organisation > nucleosome remodeling > ISWI chromatin remodeling complexes > ISWI-CDM complex > component MSI3 (1):
- csav3_7g001000

Identifier: 12.4.2.2
Parent bin: Chromatin organisation > nucleosome remodeling > ISWI chromatin remodeling complexes
Child terms with annotated genes: Chromatin organisation > nucleosome remodeling > ISWI chromatin remodeling complexes > ISWI-CDM complex > component DDP (2); Chromatin organisation > nucleosome remodeling > ISWI chromatin remodeling complexes > ISWI-CDM complex > component MSI3 (1)
